Fatty acid biosynthesis in Acetilactobacillus jinshanensis

Class: Lipid metabolism. Proteins placed by automatic annotation (unreviewed entries).

Member: beta-ketoacyl-[acyl-carrier-protein] synthase III (EC 2.3.1.180). Genes: fabH (ELX58_00505, A0A4P6ZJI9)
  malonyl-[ACP] + acetyl-CoA + H(+) = 3-oxobutanoyl-[ACP] + CO2 + CoA [RHEA:12080]
Member: beta-ketoacyl-[acyl-carrier-protein] synthase I (EC 2.3.1.41); beta-ketoacyl-[acyl-carrier-protein] synthase II (EC 2.3.1.179). Genes: fabF (ELX58_00570, A0A4P6ZJ76)
  a fatty acyl-[ACP] + malonyl-[ACP] + H(+) = a 3-oxoacyl-[ACP] + holo-[ACP] + CO2 [RHEA:22836]
  (9Z)-hexadecenoyl-[ACP] + malonyl-[ACP] + H(+) = 3-oxo-(11Z)-octadecenoyl-[ACP] + holo-[ACP] + CO2 [RHEA:55040]
Other members. Genes: acpP (ELX58_00510, A0A4P6ZJA9), ELX58_00525 (A0A4P6ZJP4), acpP (ELX58_05610, A0A4P6ZLD2)
